One subsystem of EMBL GEMs Legionella longbeachae NSW150, a genome-scale metabolic model of Legionella longbeachae NSW150: 7 reactions and 7 genes.
The model file names no subsystems; reactions are grouped by the subsystem or pathway that their identifiers have in BiGG, VMH, KEGG or MetaCyc, so a group may be only a fragment of its pathway.

reaction | equation | compartment | EC | gene rule | PMID
3-hydroxyacyl-CoA dehydratase (3-hydroxyisobutyryl-CoA) (mitochondria) | H2O + 2-Methylprop-2-enoyl-CoA => (S)-3-Hydroxyisobutyryl-CoA | cytosol | 4.2.1.17 | - | -
2 Methylprop 2 enoyl CoA  2 Methylbut 2 enoyl CoA | H2O + Trans-2-Methylbut-2-enoyl-CoA <=> (S)-3-Hydroxy-2-methylbutyryl-CoA | cytosol | 4.2.1.17 | - | -
3 hydroxyacyl CoA dehydrogenase  2 Methylacetoacetyl CoA | NAD+ + (S)-3-Hydroxy-2-methylbutyryl-CoA <=> H+ + NADH + 2-Methyl-3-acetoacetyl-CoA | cytosol | 1.1.1.35 | LLO_RS11835 [WP_003636109_1] | -
2-Methylacetyl-CoA thiolase | CoA + 2-Methyl-3-acetoacetyl-CoA => Acetyl-CoA + Propanoyl-CoA | cytosol | 2.3.1.9 | LLO_RS11830 [WP_003636110_1] or LLO_RS09270 [WP_003636943_1] | -
2-oxoisovalerate dehydrogenase (acylating; 4-methyl-2-oxopentaoate) | 4-Methyl-2-oxopentanoate + CoA + NAD+ => CO2 + NADH + Isovaleryl-CoA | cytosol | 1.2.1.25 | pdhA [WP_003631708_1] and LLO_RS07770 [WP_003631709_1] and LLO_RS07765 [WP_003631710_1] and LLO_RS15045 [WP_003634895_1] | -
2-oxoisovalerate dehydrogenase (acylating; 3-methyl-2-oxobutanoate) | 3-Methyl-2-oxobutanoate + CoA + NAD+ => CO2 + NADH + Isobutyryl-CoA | cytosol | 1.2.1.25 | pdhA [WP_003631708_1] and LLO_RS07770 [WP_003631709_1] and LLO_RS07765 [WP_003631710_1] and LLO_RS15045 [WP_003634895_1] | -
2-oxoisovalerate dehydrogenase (acylating; 3-methyl-2-oxopentanoate) | (S)-3-Methyl-2-oxopentanoate + CoA + NAD+ => CO2 + NADH + 2-Methylbutanoyl-CoA | cytosol | 1.2.1.25 | pdhA [WP_003631708_1] and LLO_RS07770 [WP_003631709_1] and LLO_RS07765 [WP_003631710_1] and LLO_RS15045 [WP_003634895_1] | -

Genes: LLO_RS11835, LLO_RS11830, LLO_RS09270, pdhA, LLO_RS07770, LLO_RS07765, LLO_RS15045

Subsystem: Valine, leucine and isoleucine degradation